Organism: Rattus norvegicus (translated from human by orthology)

Regulation collected from pathway and interaction resources:
1. A0A0G2JSI8 regulates transcription of [this gene product] [HTRIdb; PMID 20610535]

Target: Trmt1l
Identifier: Q496Z9
Protein name: tRNA (guanine(27)-N(2))-dimethyltransferase